Pathway: Pantothenate and CoA biosynthesis - Cronobacter dublinensis
KEGG pathway cdm00770
Organism: Cronobacter dublinensis (Prokaryotes > Bacteria > Enterobacteria > Cronobacter)
Derived from the reference map by orthology, which does not show that the pathway is active here.
Class: Metabolism > Metabolism of cofactors and vitamins

Pantothenate biosynthesis, valine/L-aspartate => pantothenate (module M00119, complete in this genome):
(1) L-Valine <=> 3-Methyl-2-oxobutanoic acid. L-Valine + 2-Oxoglutarate <=> 3-Methyl-2-oxobutanoic acid + L-Glutamate (R01214, EC 2.6.1.42). Catalysed by branched-chain amino acid aminotransferase: AFK67_01185.
(2) 3-Methyl-2-oxobutanoic acid => 2-Dehydropantoate. 5,10-Methylenetetrahydrofolate + 3-Methyl-2-oxobutanoic acid + H2O <=> Tetrahydrofolate + 2-Dehydropantoate (R01226, EC 2.1.2.11). Catalysed by 3-methyl-2-oxobutanoate hydroxymethyltransferase: panB (AFK67_03870).
(3) 2-Dehydropantoate <=> (R)-Pantoate. (R)-Pantoate + NADP+ <=> 2-Dehydropantoate + NADPH + H+ (R02472, EC 1.1.1.169). Catalysed by 2-dehydropantoate 2-reductase: AFK67_05010.
(4) New starting compound: L-Aspartate => beta-Alanine. L-Aspartate <=> beta-Alanine + CO2 (R00489, EC 4.1.1.11). Catalysed by aspartate 1-decarboxylase: AFK67_03855.
(5) (R)-Pantoate + beta-Alanine => Pantothenate. ATP + (R)-Pantoate + beta-Alanine <=> AMP + Diphosphate + Pantothenate (R02473, EC 6.3.2.1). Catalysed by pantoate--beta-alanine ligase: panC (AFK67_03860).

Coenzyme A biosynthesis, pantothenate => CoA (module M00120, complete in this genome):
(1) Pantothenate => D-4'-Phosphopantothenate. ATP + Pantothenate <=> ADP + D-4'-Phosphopantothenate (R03018, EC 2.7.1.33). Catalysed by type I pantothenate kinase: AFK67_01590.
(2) D-4'-Phosphopantothenate => (R)-4'-Phosphopantothenoyl-L-cysteine. CTP + D-4'-Phosphopantothenate + L-Cysteine <=> CMP + Diphosphate + (R)-4'-Phosphopantothenoyl-L-cysteine (R04231, EC 6.3.2.5). Catalysed by phosphopantothenoylcysteine decarboxylase / phosphopantothenate---cysteine ligase: AFK67_20260.
(3) (R)-4'-Phosphopantothenoyl-L-cysteine => Pantetheine 4'-phosphate. (R)-4'-Phosphopantothenoyl-L-cysteine <=> Pantetheine 4'-phosphate + CO2 (R03269, EC 4.1.1.36). Catalysed by phosphopantothenoylcysteine decarboxylase / phosphopantothenate---cysteine ligase: AFK67_20260.
(4) Pantetheine 4'-phosphate <=> Dephospho-CoA. ATP + Pantetheine 4'-phosphate <=> Diphosphate + Dephospho-CoA (R03035, EC 2.7.7.3). Catalysed by pantetheine-phosphate adenylyltransferase: coaD (AFK67_20235).
(5) Dephospho-CoA => CoA. ATP + Dephospho-CoA <=> ADP + CoA (R00130, EC 2.7.1.24). Catalysed by dephospho-CoA kinase: coaE (AFK67_03710).

Further reactions:
  Pantetheine 4'-phosphate <=> Dephospho-CoA. Dephospho-CoA + H2O <=> Pantetheine 4'-phosphate + AMP (R03036, EC 3.6.1.9). Catalysed by nucleoside triphosphate diphosphatase: mazG (AFK67_16520).
  CoA + Apo-[acyl-carrier protein] => Acyl-carrier protein + Adenosine 3',5'-bisphosphate. CoA + Apo-[acyl-carrier protein] <=> Adenosine 3',5'-bisphosphate + Acyl-carrier protein (R01625, EC 2.7.8.7, 2.7.8.-). Catalysed by holo-[acyl-carrier protein] synthase: acpS (AFK67_15345); 4'-phosphopantetheinyl transferase: AFK67_19605.
  Acyl-carrier protein => Pantetheine 4'-phosphate + Apo-[acyl-carrier protein]. Acyl-carrier protein + H2O <=> Pantetheine 4'-phosphate + Apo-[acyl-carrier protein] (R01623, EC 3.1.4.14). Catalysed by acyl carrier protein phosphodiesterase: AFK67_04910.
  Pyruvate => (S)-2-Acetolactate. (S)-2-Acetolactate + CO2 <=> 2 Pyruvate (R00226, EC 2.2.1.6). Catalysed by acetolactate synthase I/II/III large subunit: AFK67_14575, AFK67_03590, AFK67_01175; acetolactate synthase I/III small subunit: ilvH (AFK67_03595); acetolactate synthase II small subunit: ilvM (AFK67_01180).
  (S)-2-Acetolactate => (R)-2,3-Dihydroxy-3-methylbutanoate. (R)-2,3-Dihydroxy-3-methylbutanoate + NADP+ <=> (S)-2-Acetolactate + NADPH + H+ (R04439, EC 1.1.1.86). Catalysed by ketol-acid reductoisomerase: AFK67_01205.
  (R)-2,3-Dihydroxy-3-methylbutanoate => 3-Methyl-2-oxobutanoic acid. (R)-2,3-Dihydroxy-3-methylbutanoate <=> 3-Methyl-2-oxobutanoic acid + H2O (R04441, EC 4.2.1.9). Catalysed by dihydroxy-acid dehydratase: AFK67_01190.
  Pantetheine => Pantetheine 4'-phosphate. ATP + Pantetheine <=> ADP + Pantetheine 4'-phosphate (R02971, EC 2.7.1.33). Catalysed by type I pantothenate kinase: AFK67_01590.
  N-((R)-Pantothenoyl)-L-cysteine => (R)-4'-Phosphopantothenoyl-L-cysteine. ATP + N-((R)-Pantothenoyl)-L-cysteine <=> ADP + (R)-4'-Phosphopantothenoyl-L-cysteine (R04391, EC 2.7.1.33). Catalysed by type I pantothenate kinase: AFK67_01590.

Modules complete in this genome:
  Valine/isoleucine biosynthesis, pyruvate => valine / 2-oxobutanoate => isoleucine (M00019)
  Pantothenate biosynthesis, valine/L-aspartate => pantothenate (M00119)
  Coenzyme A biosynthesis, pantothenate => CoA (M00120)
